Glycolysis in Nocardioides panzhihuensis

Class: Carbohydrate degradation. Proteins placed by automatic annotation (unreviewed entries).

Sub-pathway: D-glyceraldehyde 3-phosphate and glycerone phosphate from D-glucose
Step 2 of 4: glucose-6-phosphate isomerase (EC 5.3.1.9). Genes: pgi (BJ988_002574, A0A7Z0DMF9)
  alpha-D-glucose 6-phosphate = beta-D-fructose 6-phosphate [RHEA:11816]
Step 4 of 4: fructose-bisphosphate aldolase (EC 4.1.2.13). Genes: BJ988_004326 (A0A7Z0DQK7)
  beta-D-fructose 1,6-bisphosphate = D-glyceraldehyde 3-phosphate + dihydroxyacetone phosphate [RHEA:14729]

Sub-pathway: D-glyceraldehyde 3-phosphate from glycerone phosphate
Step 1 of 1: triose-phosphate isomerase (EC 5.3.1.1). Genes: tpiA (BJ988_002579, A0A7Z0ISH1)
  D-glyceraldehyde 3-phosphate = dihydroxyacetone phosphate [RHEA:18585]

Sub-pathway: pyruvate from D-glyceraldehyde 3-phosphate
Step 2 of 5: phosphoglycerate kinase (EC 2.7.2.3). Genes: pgk (BJ988_002580, A0A7Z0ISM7)
  (2R)-3-phosphoglycerate + ATP = (2R)-3-phospho-glyceroyl phosphate + ADP [RHEA:14801]
Step 3 of 5: phosphoglycerate mutase (2,3-diphosphoglycerate-dependent) (EC 5.4.2.11); phosphoglycerate mutase (2,3-diphosphoglycerate-independent) (EC 5.4.2.12). Genes: gpmA (BJ988_004154, A0A7Z0IU07)
  (2R)-2-phosphoglycerate = (2R)-3-phosphoglycerate [RHEA:15901]
Step 4 of 5: phosphopyruvate hydratase (EC 4.2.1.11). Genes: eno (BJ988_000398, A0A7Z0DI28)
  (2R)-2-phosphoglycerate = phosphoenolpyruvate + H2O [RHEA:10164]
Step 5 of 5: pyruvate kinase (EC 2.7.1.40). Genes: BJ988_001226 (A0A7Z0IR88)
  pyruvate + ATP = phosphoenolpyruvate + ADP + H(+) [RHEA:18157]
